MapMan bin: Phytohormone action > cytokinin
Species: Populus trichocarpa
Database: MapMan bin assignment (PLAZA 5.0)
Identifier: 11.4
Parent bin: Phytohormone action
Child terms with annotated genes: Phytohormone action > cytokinin > biosynthesis (24); Phytohormone action > cytokinin > perception and signal transduction (46); Phytohormone action > cytokinin > conjugation and degradation (12); Phytohormone action > cytokinin > transport (3)

Phytohormone action > cytokinin > biosynthesis (24):
LOC18098209, LOC18100186, LOC18106184, LOC7461197, LOC7461364, LOC7463845, LOC7466281, LOC7466894, LOC7467335, LOC7470433, LOC7470687, LOC7472088, LOC7477665, LOC7479856, LOC7481630, LOC7483248, LOC7485293, LOC7486482, LOC7486764, LOC7490656, LOC7491148, LOC7494678, LOC7496877, LOC7497975

Phytohormone action > cytokinin > perception and signal transduction (46):
- LOC7459242 (two-component response regulator ARR17)
- LOC7489463 (two-component response regulator ARR12)
- LOC7473567 (two-component response regulator ARR9)
- LOC7455991 (histidine kinase 2)
- LOC7470581 (histidine-containing phosphotransfer protein 4)
- LOC7457977 (histidine-containing phosphotransfer protein 5)
- LOC7477058 (two-component response regulator ARR11)
- LOC7473266 (histidine-containing phosphotransfer protein 1)
- LOC7496567 (histidine kinase 3)
- LOC7462655 (histidine kinase 4)
- LOC7457818 (histidine kinase 4)
- LOC7460552 (histidine kinase 3)
- LOC7466460 (two-component response regulator ORR9)
- LOC7469072 (two-component response regulator ARR5)
- LOC7458409 (two-component response regulator ARR12)
- LOC7494797 (two-component response regulator ARR11)
- LOC7479549 (two-component response regulator ARR12)
- LOC7494641 (two-component response regulator ARR17)
- LOC7473313 (histidine-containing phosphotransfer protein 1)
- LOC7466058 (histidine-containing phosphotransfer protein 5)
- LOC7459182 (two-component response regulator ORR21)
- LOC18101870 (two-component response regulator ARR2)
- LOC7498005 (histidine-containing phosphotransfer protein 1)
- LOC7477182 (histidine-containing phosphotransfer protein 2)
- LOC7489144 (two-component response regulator ARR12)
- LOC7475112 (pseudo histidine-containing phosphotransfer protein 6)
- LOC18102382 (two-component response regulator ARR5)
- LOC18097961 (histidine-containing phosphotransfer protein 2)
- LOC7477193 (two-component response regulator ARR2)
- LOC127905706 (histidine kinase CKI1-like)
- LOC7478906 (histidine kinase CKI1)
- LOC7462788 (two-component response regulator ORR9-like)
- LOC7491262 (histidine kinase CKI1)
- LOC7476689 (histidine-containing phosphotransfer protein 4)
- LOC18096707 (pseudo histidine-containing phosphotransfer protein 6)
- LOC7457808 (two-component response regulator ORR21)
- LOC7476846 (two-component response regulator ARR8)
- LOC7464108 (two-component response regulator ARR8)
- LOC127903877 (two-component response regulator ARR14-like)
- LOC18098843 (histidine-containing phosphotransfer protein 1)
- LOC7474942 (histidine-containing phosphotransfer protein 2)
- LOC7487305 (histidine-containing phosphotransfer protein 5)
- LOC7462538 (two-component response regulator ARR5)
- LOC18096032 (pseudo histidine-containing phosphotransfer protein 2)
- LOC7462290 (histidine-containing phosphotransfer protein 4)
- LOC127904845 (two-component response regulator ORR9-like)

Phytohormone action > cytokinin > conjugation and degradation (12):
LOC18094319, LOC7479715, LOC7492296, LOC7462767, LOC7462570, LOC7477637, LOC7468923, LOC7468988, LOC7497623, LOC7473599, LOC7496123, LOC7496121

Phytohormone action > cytokinin > transport (3):
LOC18098434, LOC7478193, LOC7489380
